Aeromonas_bestiarum_S14_bc14_testmultiplegenomes (TheMEMOLab/SalmonMicrobialGenomeAtlas_SMGA), a genome-scale metabolic model of Aeromonas bestiarum: subsystems with one or two reactions

- 4-nitrophenyl phosphate(2-) + H2O -> H+ + phosphate + 4-Hydroxynitrobenzene, p-Nitrophenol in the cytosol. 4-Nitrophenyl phosphate phosphohydrolase, encoded by Aeromonas_bestiarum_S14_bc14__testmultiplegenomes.RAST.CDS.3515 or Aeromonas_bestiarum_S14_bc14__testmultiplegenomes.RAST.CDS.3514.
Subsystem: Aminobenzoate degradation

- GTP + H2O -> 7,8-dihydroneopterin 3-triphosphate(4-) + Formate + H+ in the cytosol. GTP Cyclohydrolase I (EC 3.5.4.16), encoded by Aeromonas_bestiarum_S14_bc14__testmultiplegenomes.RAST.CDS.2261.
- 4a-hydroxytetrahydrobiopterin -> 6,7-dihydrobiopterin + H2O in the cytosol. Tetrahydrobiopterin-4A-Carbinolamine Dehydratase, encoded by Aeromonas_bestiarum_S14_bc14__testmultiplegenomes.RAST.CDS.3142 or Aeromonas_bestiarum_S14_bc14__testmultiplegenomes.RAST.CDS.3141.
Subsystem: Tetrahydrobiopterin metabolism

- CO2 + H2O <-> H+ + Bicarbonate in the cytosol. Carboxylic Acid Dissociation, encoded by Aeromonas_bestiarum_S14_bc14__testmultiplegenomes.RAST.CDS.873 or Aeromonas_bestiarum_S14_bc14__testmultiplegenomes.RAST.CDS.4135.
Subsystem: Miscellaneous

- Mercury + NADP+ <-> H+ + Hg2+ + NADPH in the cytosol. Hg:NADP+ oxidoreductase, encoded by Aeromonas_bestiarum_S14_bc14__testmultiplegenomes.RAST.CDS.2198.
Subsystem: Inorganic ion metabolism

- 3-Hydroxy-3-(4-methylpent-3-en-1-yl)glutaryl-CoA <-> 7-Methyl-3-oxo-6-octenoyl-CoA + Acetate in the cytosol. 3-hydroxy-3-(4-methylpent-3-en-1-yl)glutaryl-CoA acetate-lyase, encoded by Aeromonas_bestiarum_S14_bc14__testmultiplegenomes.RAST.CDS.2648.
Subsystem: Geraniol degradation

- H2O + Isochorismate -> 2,3-Dihydro-2,3-dihydroxybenzoate + Pyruvate in the cytosol. isochorismatase (EC 3.3.2.1), encoded by Aeromonas_bestiarum_S14_bc14__testmultiplegenomes.RAST.CDS.2577 or (Aeromonas_bestiarum_S14_bc14__testmultiplegenomes.RAST.CDS.1505 or Aeromonas_bestiarum_S14_bc14__testmultiplegenomes.RAST.CDS.3970 or Aeromonas_bestiarum_S14_bc14__testmultiplegenomes.RAST.CDS.3350).
Subsystem: Biosynthesis of siderophore group nonribosomal peptides

- 5-Oxo-4,5-dihydrofuran-2-acetate + H2O -> 3-Oxoadipate + H+ in the cytosol. 3-oxoadipate enol-lactone hydrolase (EC 3.1.1.24), encoded by Aeromonas_bestiarum_S14_bc14__testmultiplegenomes.RAST.CDS.2340 or Aeromonas_bestiarum_S14_bc14__testmultiplegenomes.RAST.CDS.3441 or Aeromonas_bestiarum_S14_bc14__testmultiplegenomes.RAST.CDS.2254.
Subsystem: Benzoate degradation

- H+ + Protein N-pros-phosphohistidine + L-Sorbose <-> Protein histidine + L-Sorbose 1-phosphate in the cytosol. Protein-N(pai)-phosphohistidine:sugar N(pai)-phosphotransferase, encoded by Aeromonas_bestiarum_S14_bc14__testmultiplegenomes.RAST.CDS.2040.
- galactitol + Protein N-pros-phosphohistidine <-> Galactitol 1-phosphate + Protein histidine in the cytosol. Protein-N(pai)-phosphohistidine:sugar N(pai)-phosphotransferase, encoded by Aeromonas_bestiarum_S14_bc14__testmultiplegenomes.RAST.CDS.671 or Aeromonas_bestiarum_S14_bc14__testmultiplegenomes.RAST.CDS.672.
Subsystem: Histone phosphorylation

- NADP+ + Protein dithiol <-> H+ + NADPH + Protein disulfide in the cytosol. NADPH protein-disulfide oxidoreductase, encoded by Aeromonas_bestiarum_S14_bc14__testmultiplegenomes.RAST.CDS.1320.
- H2O + Peptide-L-methionine + Oxidized thioredoxin <-> Peptide-L-methionine (R)-S-oxide + Reduced thioredoxin in the cytosol. Peptide-methionine thioredoxin-disulfide S-oxidoreductase, encoded by Aeromonas_bestiarum_S14_bc14__testmultiplegenomes.RAST.CDS.4368.
Subsystem: Others

- ATP + Lipoate <-> lipoyl-AMP(1-) + Diphosphate in the cytosol. RE1944 (EC 2.7.7.63, 6.3.1.20), encoded by Aeromonas_bestiarum_S14_bc14__testmultiplegenomes.RAST.CDS.3696 or Aeromonas_bestiarum_S14_bc14__testmultiplegenomes.RAST.CDS.1863.
Subsystem: Lipoate metabolism

- ATP + H2O + selenomethionine -> phosphate + Diphosphate + Se-Adenosylselenomethionine in the cytosol. Selenomethionine Adenosyltransferase (EC 2.5.1.6), encoded by Aeromonas_bestiarum_S14_bc14__testmultiplegenomes.RAST.CDS.3858.
- ATP + H2O + Selenide -> AMP + phosphate + Selenophosphate in the cytosol. Selenophosphate Synthase (EC 2.7.9.3), encoded by Aeromonas_bestiarum_S14_bc14__testmultiplegenomes.RAST.CDS.2811.
Subsystem: Selenoamino acid metabolism

- H2O + Sucrose -> D-Fructose + D-glucose in the cytosol. sucrose hydrolyzing enzyme (EC 2.4.1.10, 2.4.1.4, 2.4.1.9), encoded by Aeromonas_bestiarum_S14_bc14__testmultiplegenomes.RAST.CDS.3704.
Subsystem: Plant polysaccharide degradation